Organism: Oryza sativa ssp. japonica
Source: MapMan bin assignment (PLAZA 5.0)

Genes assigned to this bin (1):
- LOC4332216 (cell cycle checkpoint protein RAD17)

MapMan bin: DNA damage response > DNA damage sensing and signalling > DNA damage checkpoint activation > 9-1-1 complex recruiting factor (RAD17)
Identifier: 14.1.3.3
Parent bin: DNA damage response > DNA damage sensing and signalling > DNA damage checkpoint activation
